Cationic antimicrobial peptide (CAMP) resistance - Pollutimonas thiosulfatoxidans
KEGG pathway pus01503
Organism: Pollutimonas thiosulfatoxidans (Prokaryotes > Bacteria > Betaproteobacteria > Pollutimonas)
Genes are placed on KEGG's reference pathway by orthology. The organism may not use every step.
Only part of this genome's gene assignments is listed here.
Class: Human Diseases > Drug resistance: antimicrobial

Interactions and regulation (reference wiring, genes placed by orthology)
- Key: -> activation, -| inhibition, => induced expression, =| repressed expression, --- binding, -+- dissociation, ..> indirect effect, -/- lost interaction, ... state change.
- CKA81_05980 [acrA]/CKA81_06220 [acrA]/CKA81_10575 [acrA] --- CKA81_05975 [acrB]/CKA81_06215 [acrB]/CKA81_10570 [acrB]
- the complex of CKA81_05980 [acrA]/CKA81_06220 [acrA]/CKA81_10575 [acrA] + CKA81_05975 [acrB]/CKA81_06215 [acrB]/CKA81_10570 [acrB] --- CKA81_03275 [tolC]/CKA81_16080 [tolC]

Genes
- CKA81_05980: efflux transporter periplasmic adaptor subunit [K03585]
- CKA81_06220: efflux transporter periplasmic adaptor subunit [K03585]
- CKA81_10575: efflux transporter periplasmic adaptor subunit [K03585]
- CKA81_03275: hypothetical protein [K12340]
- CKA81_16080: hypothetical protein [K12340]
- CKA81_05975: hydrophobe\/amphiphile efflux-1 family RND transporter [K18138]
- CKA81_06215: multidrug efflux RND transporter permease subunit [K18138]
- CKA81_10570: multidrug transporter AcrB [K18138]
